One subsystem of EMBL GEMs Roseisalinus antarcticus CECT 7023, a genome-scale metabolic model of Roseisalinus antarcticus CECT 7023: 15 reactions and 12 genes.
The model file names no subsystems; reactions are grouped by the subsystem or pathway that their identifiers have in BiGG, VMH, KEGG or MetaCyc, so a group may be only a fragment of its pathway.

- D-Arabinose 5-phosphate + H2O + Phosphoenolpyruvate -> 3-Deoxy-D-manno-octulosonate 8-phosphate + Phosphate in the cytosol. 3-deoxy -D-manno-octulosonic -acid 8-phosphate synthase (EC 2.5.1.55), encoded by WP_085879942.1.
- H2O + 3-Deoxy-D-manno-octulosonate 8-phosphate -> 3-Deoxy-D-manno-2-octulosonate + Phosphate in the cytosol. 3-deoxy-manno-octulosonate-8-phosphatase (EC 3.1.3.45), no gene assigned.
- CTP + 3-Deoxy-D-manno-2-octulosonate -> CMP-3-deoxy-D-manno-octulosonate + Diphosphate in the cytosol. 3-deoxy-manno-octulosonate cytidylyltransferase (EC 2.7.7.38), encoded by WP_085878065.1.
- CMP-3-deoxy-D-manno-octulosonate + 2,3,2'3'-Tetrakis(beta-hydroxymyristoyl)-D-glucosaminyl-1,6-beta-D-glucosamine 1,4'-bisphosphate -> CMP + H+ + KDO-lipid IV(A) in the cytosol. 3-deoxy-D-manno-octulosonic acid transferase (EC 2.4.99.12), encoded by WP_085878583.1 or WP_085878951.1.
- CMP-3-deoxy-D-manno-octulosonate + KDO-lipid IV(A) -> CMP + H+ + KDO(2)-lipid IV(A) in the cytosol. 3-deoxy-D-manno-octulosonic acid transferase (EC 2.4.99.13), encoded by WP_085878583.1 or WP_085878951.1.
- Dodecanoyl-ACP (n-C12:0ACP) + KDO(2)-lipid IV(A) -> Acyl carrier protein + KDO(2)-lipid IV(A) with laurate in the cytosol. Endotoxin Synthesis (lauroyl transferase) (EC 2.3.1.241), encoded by WP_085879322.1.
- (R)-3-Hydroxytetradecanoyl-[acyl-carrier protein] + UDP-N-acetyl-D-glucosamine <-> Acyl carrier protein + UDP-3-O-(3-hydroxytetradecanoyl)-N-acetylglucosamine in the cytosol. UDP-N-acetylglucosamine acyltransferase (EC 2.3.1.129), encoded by WP_085877056.1 or (WP_085877056.1 and WP_085879302.1).
- H2O + UDP-3-O-(3-hydroxytetradecanoyl)-N-acetylglucosamine -> Acetate + UDP-3-O-(3-hydroxytetradecanoyl)-D-glucosamine in the cytosol. UDP-3-O-acetylglucosamine deacetylase (EC 3.5.1.108), encoded by WP_085878424.1.
- (R)-3-Hydroxytetradecanoyl-[acyl-carrier protein] + UDP-3-O-(3-hydroxytetradecanoyl)-D-glucosamine -> Acyl carrier protein + H+ + UDP-2,3-bis(3-hydroxytetradecanoyl)glucosamine in the cytosol. UDP-3-O-(3-hydroxymyristoyl)glucosamine acyltransferase (EC 2.3.1.191), encoded by WP_085877151.1.
- 2,3-Bis(3-hydroxytetradecanoyl)-beta-D-glucosaminyl 1-phosphate + UDP-2,3-bis(3-hydroxytetradecanoyl)glucosamine -> H+ + Lipid A Disaccharide + UDP in the cytosol. Lipid A disaccaride synthase (EC 2.4.1.182), encoded by WP_085877054.1.
- ATP + Lipid A Disaccharide -> ADP + H+ + 2,3,2'3'-Tetrakis(beta-hydroxymyristoyl)-D-glucosaminyl-1,6-beta-D-glucosamine 1,4'-bisphosphate in the cytosol. Tetraacyldisaccharide 4'kinase (EC 2.7.1.130), encoded by WP_085878582.1.
- H2O + UDP-2,3-bis(3-hydroxytetradecanoyl)glucosamine -> 2 H+ + 2,3-Bis(3-hydroxytetradecanoyl)-beta-D-glucosaminyl 1-phosphate + UMP in the cytosol. UDP-sugar hydrolase (EC 3.6.1.54), no gene assigned.
- KDO(2)-lipid IV(A) with laurate + Myristoyl-ACP (n-C14:0ACP) -> Acyl carrier protein + KDO(2)-lipid (A) in the cytosol. Endotoxin Synthesis (myristoyl transferase) (EC 2.3.1.243), no gene assigned.
- ATP [cytosol] + H2O [cytosol] + KDO(2)-lipid (A) [cytosol] -> ADP [cytosol] + H+ [cytosol] + Phosphate [cytosol] + KDO(2)-lipid (A) [periplasm]. Lipid A transport via ABC system (periplasm), encoded by WP_085878272.1.
- KDO(2)-lipid (A) [periplasm] -> KDO(2)-lipid (A) [extracellular space]. Lipid A transport via vector (periplasm to extracellular), no gene assigned.

Genes: WP_085879322.1, WP_085878065.1, WP_085879942.1, WP_085878272.1, WP_085877054.1, WP_085878583.1, WP_085878951.1, WP_085878582.1, WP_085877151.1, WP_085877056.1, WP_085879302.1, WP_085878424.1

Subsystem: Lipopolysaccharide Biosynthesis / Recycling